One subsystem of AGORA2 Brachyspira aalborgi PC2022III, a genome-scale metabolic model of Brachyspira aalborgi PC2022III, version 2.01: 7 reactions and 6 genes.

1. DUTP Diphosphatase, EC 3.6.1.-, 3.6.1.23, 3.6.1.9
   dUTP + H2O → dUMP + H+ + Diphosphate  (cytosol)
   Genes: Brachyspira_aalborgi_PC2022III__.RAST.CDS.21

2. 5-Nucleotidase (dUMP), EC 3.1.3.5, 3.1.3.89
   dUMP + H2O → Deoxyuridine + phosphate  (cytosol)
   Genes: Brachyspira_aalborgi_PC2022III__.RAST.CDS.1840 or Brachyspira_aalborgi_PC2022III__.RAST.CDS.672 or Brachyspira_aalborgi_PC2022III__.RAST.CDS.669

3. 5-Nucleotidase (UMP), EC 3.1.3.5
   H2O + UMP → phosphate + Uridine  (cytosol)
   Genes: Brachyspira_aalborgi_PC2022III__.RAST.CDS.1840 or Brachyspira_aalborgi_PC2022III__.RAST.CDS.672 or Brachyspira_aalborgi_PC2022III__.RAST.CDS.669

4. Pyrimidine-Nucleoside Phosphorylase (Uracil), EC 2.4.2.2, 2.4.2.3
   phosphate + Uridine ⇌ alpha-D-Ribose 1-phosphate + uracil  (cytosol)
   Genes: Brachyspira_aalborgi_PC2022III__.RAST.CDS.2211 or Brachyspira_aalborgi_PC2022III__.RAST.CDS.2212

5. 5-Nucleotidase (dCMP), EC 3.1.3.5, 3.1.3.89
   dCMP + H2O → Deoxycytidine + phosphate  (cytosol)
   Genes: Brachyspira_aalborgi_PC2022III__.RAST.CDS.669 or Brachyspira_aalborgi_PC2022III__.RAST.CDS.672 or Brachyspira_aalborgi_PC2022III__.RAST.CDS.1840

6. 5-Nucleotidase (CMP), EC 3.1.3.5, 3.1.3.91
   CMP + H2O → Cytidine + phosphate  (cytosol)
   Genes: Brachyspira_aalborgi_PC2022III__.RAST.CDS.1840 or Brachyspira_aalborgi_PC2022III__.RAST.CDS.672 or Brachyspira_aalborgi_PC2022III__.RAST.CDS.669

7. 5-Nucleotidase (dTMP), EC 3.1.3.35, 3.1.3.5, 3.1.3.89
   dTMP + H2O → phosphate + Thymidine  (cytosol)
   Genes: Brachyspira_aalborgi_PC2022III__.RAST.CDS.672 or Brachyspira_aalborgi_PC2022III__.RAST.CDS.1840 or Brachyspira_aalborgi_PC2022III__.RAST.CDS.669

Subsystem: Pyrimidine catabolism